UDP-alpha-D-xylose biosynthesis in Leucosporidium creatinivorum

Class: Nucleotide-sugar biosynthesis. Proteins placed by automatic annotation (unreviewed entries).

Sub-pathway: UDP-alpha-D-xylose from UDP-alpha-D-glucuronate
Step 1 of 1: UDP-glucuronate decarboxylase (EC 4.1.1.35). Genes: BCR35DRAFT_309839 (A0A1Y2DBD6)
  UDP-alpha-D-glucuronate + H(+) = UDP-alpha-D-xylose + CO2 [RHEA:23916]
